# Protein homeostasis > ubiquitin-proteasome system > ubiquitin-fold protein conjugation > Cullin-based ubiquitylation complexes > CUL3-BTB E3 ubiquitin ligase complexes > BTB/POZ substrate adaptor activities > substrate adaptor (SETH6)

Organism: Magnolia biondii
Source: MapMan bin assignment (PLAZA 5.0)

Genes assigned to this bin (2):
- MBI18_g01958_MAGBIO
- MBI19_g44633_MAGBIO

Identifier: 19.2.2.8.2.2.11
Parent bin: Protein homeostasis > ubiquitin-proteasome system > ubiquitin-fold protein conjugation > Cullin-based ubiquitylation complexes > CUL3-BTB E3 ubiquitin ligase complexes > BTB/POZ substrate adaptor activities
